Cell cycle organisation > mitosis and meiosis > meiotic recombination > meiotic double strand break processing
Capsicum annuum, MapMan bin assignment (PLAZA 5.0)

Identifier: 13.3.5.3
Parent bin: Cell cycle organisation > mitosis and meiosis > meiotic recombination
Child terms with annotated genes: Cell cycle organisation > mitosis and meiosis > meiotic recombination > meiotic double strand break processing > MRE11-RAD50-NBS1 (MRN) complex (4); Cell cycle organisation > mitosis and meiosis > meiotic recombination > meiotic double strand break processing > ssDNA endonuclease (COM1/SAE2) (1)

Cell cycle organisation > mitosis and meiosis > meiotic recombination > meiotic double strand break processing > MRE11-RAD50-NBS1 (MRN) complex (4):
CAN.G397.4, CAN.G765.38, CAN.G809.82, CAN.G824.3

Cell cycle organisation > mitosis and meiosis > meiotic recombination > meiotic double strand break processing > ssDNA endonuclease (COM1/SAE2) (1):
CAN.G170.124
